# Aminoacyl-tRNA biosynthesis - Ictalurus furcatus (blue catfish)
KEGG pathway ifu00970
Organism: Ictalurus furcatus (blue catfish) (Eukaryotes > Animals > Fishes > Siluriformes)
The steps and any description are KEGG's general ones. This genome's genes are matched to them by orthology.
Class: Genetic Information Processing > Translation

Reactions:
- L-Tyrosine => L-Tyrosyl-tRNA(Tyr). ATP + L-Tyrosine + tRNA(Tyr) <=> AMP + Diphosphate + L-Tyrosyl-tRNA(Tyr) (R02918, EC 6.1.1.1). Catalysed by tyrosyl-tRNA synthetase: yars1 (128600241), yars2 (128618198).
- L-Alanine => L-Alanyl-tRNA. ATP + L-Alanine + tRNA(Ala) <=> AMP + Diphosphate + L-Alanyl-tRNA (R03038, EC 6.1.1.7). Catalysed by alanyl-tRNA synthetase: aars2 (128602685), aars1 (128606686).
- L-Arginine => L-Arginyl-tRNA(Arg). ATP + L-Arginine + tRNA(Arg) <=> AMP + Diphosphate + L-Arginyl-tRNA(Arg) (R03646, EC 6.1.1.19). Catalysed by arginyl-tRNA synthetase: rars1 (128622022).
- L-Asparagine => L-Asparaginyl-tRNA(Asn). ATP + L-Asparagine + tRNA(Asn) <=> AMP + Diphosphate + L-Asparaginyl-tRNA(Asn) (R03648, EC 6.1.1.22). Catalysed by asparaginyl-tRNA synthetase: nars2 (128621025), nars1 (128622140).
- L-Asparaginyl-tRNA(Asn) => L-Aspartyl-tRNA(Asn). L-Asparaginyl-tRNA(Asn) + L-Glutamate + Orthophosphate + ADP <=> L-Aspartyl-tRNA(Asn) + L-Glutamine + ATP + H2O (R04212, EC 6.3.5.6). Catalysed by aspartyl-tRNA(Asn)/glutamyl-tRNA(Gln) amidotransferase subunit A: qrsl1 (128612711); aspartyl-tRNA(Asn)/glutamyl-tRNA(Gln) amidotransferase subunit B: gatb (128604131); aspartyl-tRNA(Asn)/glutamyl-tRNA(Gln) amidotransferase subunit C: gatc (128598919).
- L-Cysteine => L-Cysteinyl-tRNA(Cys). ATP + L-Cysteine + tRNA(Cys) <=> AMP + Diphosphate + L-Cysteinyl-tRNA(Cys) (R03650, EC 6.1.1.16). Catalysed by cysteinyl-tRNA synthetase: cars2 (128602195), cars1 (128602987).
- L-Glutamine => Glutaminyl-tRNA. ATP + L-Glutamine + tRNA(Gln) <=> AMP + Diphosphate + Glutaminyl-tRNA (R03652, EC 6.1.1.18). Catalysed by glutaminyl-tRNA synthetase: qars1 (128607589).
- Glutaminyl-tRNA => L-Glutamyl-tRNA(Gln). Glutaminyl-tRNA + L-Glutamate + Orthophosphate + ADP <=> L-Glutamyl-tRNA(Gln) + L-Glutamine + ATP + H2O (R03905, EC 6.3.5.7). Catalysed by aspartyl-tRNA(Asn)/glutamyl-tRNA(Gln) amidotransferase subunit A: qrsl1; aspartyl-tRNA(Asn)/glutamyl-tRNA(Gln) amidotransferase subunit B: gatb; aspartyl-tRNA(Asn)/glutamyl-tRNA(Gln) amidotransferase subunit C: gatc.
- Glycine => Glycyl-tRNA(Gly). ATP + Glycine + tRNA(Gly) <=> AMP + Diphosphate + Glycyl-tRNA(Gly) (R03654, EC 6.1.1.14). Catalysed by glycyl-tRNA synthetase: gars1 (128599888).
- L-Histidine => L-Histidyl-tRNA(His). ATP + L-Histidine + tRNA(His) <=> AMP + Diphosphate + L-Histidyl-tRNA(His) (R03655, EC 6.1.1.21). Catalysed by histidyl-tRNA synthetase: hars (128618701).
- L-Isoleucine => L-Isoleucyl-tRNA(Ile). ATP + L-Isoleucine + tRNA(Ile) <=> AMP + Diphosphate + L-Isoleucyl-tRNA(Ile) (R03656, EC 6.1.1.5). Catalysed by isoleucyl-tRNA synthetase: iars2 (128612447), iars1 (128624933).
- L-Leucine => L-Leucyl-tRNA. ATP + L-Leucine + tRNA(Leu) <=> AMP + Diphosphate + L-Leucyl-tRNA (R03657, EC 6.1.1.4). Catalysed by leucyl-tRNA synthetase: lars2 (128613218), lars1b (128622375).
- L-Lysine => L-Lysyl-tRNA. ATP + L-Lysine + tRNA(Lys) <=> AMP + Diphosphate + L-Lysyl-tRNA (R03658, EC 6.1.1.6). Catalysed by lysyl-tRNA synthetase, class II: kars1 (128613300).
- L-Methionine => L-Methionyl-tRNA. ATP + L-Methionine + tRNA(Met) <=> AMP + Diphosphate + L-Methionyl-tRNA (R03659, EC 6.1.1.10). Catalysed by methionyl-tRNA synthetase: mars1 (128614636), mars2 (128618059).
- L-Methionyl-tRNA + 10-Formyltetrahydrofolate <=> Tetrahydrofolate + N-Formylmethionyl-tRNA (R03940, EC 2.1.2.9). Catalysed by methionyl-tRNA formyltransferase: mtfmt (128602615).
- L-Phenylalanine => L-Phenylalanyl-tRNA(Phe). ATP + L-Phenylalanine + tRNA(Phe) <=> AMP + Diphosphate + L-Phenylalanyl-tRNA(Phe) (R03660, EC 6.1.1.20). Catalysed by phenylalanyl-tRNA synthetase alpha chain: farsa (128599185), fars2 (128614608); phenylalanyl-tRNA synthetase beta chain: farsb (128621038).
- L-Proline => L-Prolyl-tRNA(Pro). ATP + L-Proline + tRNA(Pro) <=> AMP + Diphosphate + L-Prolyl-tRNA(Pro) (R03661, EC 6.1.1.15). Catalysed by prolyl-tRNA synthetase: pars2 (128615196); bifunctional glutamyl/prolyl-tRNA synthetase: eprs1 (128612393).
- L-Serine => L-Seryl-tRNA(Ser). ATP + L-Serine + tRNA(Ser) <=> AMP + Diphosphate + L-Seryl-tRNA(Ser) (R03662, EC 6.1.1.11). Catalysed by seryl-tRNA synthetase: sars1 (128619508), sars2 (128621418).
- L-Threonine => L-Threonyl-tRNA(Thr). ATP + L-Threonine + tRNA(Thr) <=> AMP + Diphosphate + L-Threonyl-tRNA(Thr) (R03663, EC 6.1.1.3). Catalysed by threonyl-tRNA synthetase: tars3 (128607007), tars2 (128623158), tars1 (128625647).
- L-Tryptophan => L-Tryptophanyl-tRNA(Trp). ATP + L-Tryptophan + tRNA(Trp) <=> AMP + Diphosphate + L-Tryptophanyl-tRNA(Trp) (R03664, EC 6.1.1.2). Catalysed by tryptophanyl-tRNA synthetase: wars2 (128609140), wars1 (128612585).
- L-Valine => L-Valyl-tRNA(Val). ATP + L-Valine + tRNA(Val) <=> AMP + Diphosphate + L-Valyl-tRNA(Val) (R03665, EC 6.1.1.9). Catalysed by valyl-tRNA synthetase: vars1 (128607698), vars2 (128615645).
- L-Aspartate => L-Aspartyl-tRNA(Asp). tRNA(Asp) + L-Aspartate + ATP <=> L-Aspartyl-tRNA(Asp) + Diphosphate + AMP (R05577, EC 6.1.1.12). Catalysed by aspartyl-tRNA synthetase: dars1 (128608437), 128609324.
- L-Glutamate => L-Glutamyl-tRNA(Glu). tRNA(Glu) + L-Glutamate + ATP <=> L-Glutamyl-tRNA(Glu) + Diphosphate + AMP (R05578, EC 6.1.1.17). Catalysed by glutamyl-tRNA synthetase: ears2 (128602099); bifunctional glutamyl/prolyl-tRNA synthetase: eprs1.
- L-Serine => L-Seryl-tRNA(Sec). ATP + L-Serine + tRNA(Sec) <=> AMP + Diphosphate + L-Seryl-tRNA(Sec) (R08218, EC 6.1.1.11). Catalysed by seryl-tRNA synthetase: sars1, sars2.
- L-Seryl-tRNA(Sec) => O-Phosphoseryl-tRNA(Sec). L-Seryl-tRNA(Sec) + ATP <=> O-Phosphoseryl-tRNA(Sec) + ADP (R08223, EC 2.7.1.164). Catalysed by O-phosphoseryl-tRNA(Sec) kinase: 128617108.
- O-Phosphoseryl-tRNA(Sec) => L-Selenocysteinyl-tRNA(Sec). O-Phosphoseryl-tRNA(Sec) + Selenophosphoric acid + H2O <=> L-Selenocysteinyl-tRNA(Sec) + 2 Orthophosphate (R08224, EC 2.9.1.2). Catalysed by O-phospho-L-seryl-tRNASec:L-selenocysteinyl-tRNA synthase: sepsecs (128609990).

Other genes on the map:
- ASK68_gt09 (26118482): tRNA Asn [K14220]
- ASK68_gt13 (26118486): tRNA Asp [K14221]
- ASK68_gt10 (26118483): tRNA Cys [K14222]
- ASK68_gt05 (26118478): tRNA Gln [K14223]
- ASK68_gt20 (26118471): tRNA Glu [K14224]
- ASK68_gt17 (26118469): tRNA His [K14226]
- ASK68_gt04 (26118460): tRNA Ile [K14227]
- ASK68_gt01 (26118459): tRNA Phe [K14231]
- ASK68_gt22 (26118495): tRNA Pro [K14232]
- ASK68_gt07 (26118461): tRNA Trp [K14235]
- ASK68_gt11 (26118484): tRNA Tyr [K14236]
